Organism: Homo sapiens
Evidence: text mining, prediction, high-throughput screens or automatic expansion of pathway diagrams; not curated as such by hand

Text-mined or predicted regulation:
1. AIRE (Autoimmune regulator) induces transcription of [this gene product] [ExTRI; PMID 18083234]
2. SIM2 (Single-minded homolog 2) induces transcription of [this gene product] [ExTRI; PMID 18083234]
3. Transcription factors without a cited paper, each regulates transcription of [this gene product]: BACH1 [ReMap, DoRothEA confidence D]; CTCF, EGR1, TFAP2C [PAZAR, DoRothEA confidence D]; ESR2 [HOCOMOCO, ReMap, DoRothEA confidence C]; JUN [RegNetwork, TRED, DoRothEA confidence D]; MITF [HOCOMOCO, JASPAR, PAZAR, DoRothEA confidence C]

Target: CSTB
Identifier: P04080
Protein name: Cystatin-B